RNA degradation - Sphaerotilus microaerophilus
KEGG pathway smio03018
Organism: Sphaerotilus microaerophilus (Prokaryotes > Bacteria > Betaproteobacteria > Sphaerotilus)
Projected from a reference pathway through KEGG orthologs, so not all of it need apply to this organism.
Class: Genetic Information Processing > Folding, sorting and degradation

The correct processing, quality control and turnover of cellular RNA molecules are critical to many aspects in the expression of genetic information. In eukaryotes, two major pathways of mRNA decay exist and both pathways are initiated by poly(A) shortening of the mRNA. In the 5' to 3' pathway, this is followed by decapping which then permits the 5' to 3' exonucleolytic degradation of transcripts. In the 3' to 5' pathway, the exosome, a large multisubunit complex, plays a key role. The exosome exists in archaeal cells, too. In bacteria, endoribonuclease E, a key enzyme involved in RNA decay and processing, organizes a protein complex called degradosome. RNase E or R interacts with the phosphate-dependent exoribonuclease polynucleotide phosphorylase, DEAD-box helicases, and additional factors in the RNA-degrading complex.

[Genes]
* rppH (CATMQ487_12500): (GenBank) RNA pyrophosphohydrolase [K08311; EC 3.6.1.-]
* CATMQ487_12730: hypothetical protein [K08300; EC 3.1.26.12]
* eno (CATMQ487_41610): (GenBank) enolase [K01689; EC 4.2.1.11]
* pnp (CATMQ487_15590): (GenBank) polyribonucleotide nucleotidyltransferase [K00962; EC 2.7.7.8]
* rhlE_1 (CATMQ487_13000): (GenBank) ATP-dependent RNA helicase RhlE [K11927; EC 5.6.2.7]
* rhlE-2 (CATMQ487_18920): (GenBank) ATP-dependent RNA helicase RhlE [K11927; EC 5.6.2.7]
* rhlE_2 (CATMQ487_27510): (GenBank) RNA helicase [K11927; EC 5.6.2.7]
* vacB (CATMQ487_36790): (GenBank) ribonuclease R [K12573; EC 3.1.13.1]
* recQ (CATMQ487_12330): (GenBank) ATP-dependent DNA helicase RecQ [K03654; EC 5.6.2.4]
* nitA (CATMQ487_36240): (GenBank) transcription termination factor Rho [K03628]
* dnaK (CATMQ487_22320): (GenBank) chaperone protein DnaK [K04043]
* groL_1 (CATMQ487_11610): (GenBank) 60 kDa chaperonin [K04077; EC 5.6.1.7]
* groL_2 (CATMQ487_21050): (GenBank) 60 kDa chaperonin [K04077; EC 5.6.1.7]
* hfq (CATMQ487_36870): (GenBank) RNA-binding protein Hfq [K03666]
* ppk (CATMQ487_50120): (GenBank) polyphosphate kinase [K00937; EC 2.7.4.1]
* CATMQ487_05190: polyphosphate kinase 2 [K22468; EC 2.7.4.34]
* CATMQ487_38600: hypothetical protein [K22468; EC 2.7.4.34]
* pcnB (CATMQ487_47410): (GenBank) poly(A) polymerase I [K00970; EC 2.7.7.19]
